RNA degradation - Billgrantia antri
KEGG pathway hsv03018
Organism: Billgrantia antri (Prokaryotes > Bacteria > other Gammaproteobacteria > Billgrantia)
The steps and any description are KEGG's general ones. This genome's genes are matched to them by orthology.
Class: Genetic Information Processing > Folding, sorting and degradation

[Genes]
- HNO53_15580: RNA pyrophosphohydrolase [K08311; EC 3.6.1.-]
- rne (HNO53_08230): ribonuclease E [K08300; EC 3.1.26.12]
- rhlB (HNO53_08505): ATP-dependent RNA helicase RhlB [K03732; EC 5.6.2.7]
- eno (HNO53_02690): phosphopyruvate hydratase [K01689; EC 4.2.1.11]
- pnp (HNO53_19935): polyribonucleotide nucleotidyltransferase [K00962; EC 2.7.7.8]
- HNO53_11135: DEAD/DEAH box helicase [K11927; EC 5.6.2.7]
- rnr (HNO53_04630): ribonuclease R [K12573; EC 3.1.13.1]
- HNO53_06345: DEAD/DEAH box helicase [K05592; EC 5.6.2.7]
- HNO53_11750: RecQ family ATP-dependent DNA helicase [K03654; EC 5.6.2.4]
- rho (HNO53_02495): transcription termination factor Rho [K03628]
- HNO53_11385: ribonuclease J [K12574; EC 3.1.-.-]
- dnaK (HNO53_20065): molecular chaperone DnaK [K04043]
- groL (HNO53_11790): chaperonin GroEL [K04077; EC 5.6.1.7]
- hfq (HNO53_15255): RNA chaperone Hfq [K03666]
- ppk1 (HNO53_02530): polyphosphate kinase 1 [K00937; EC 2.7.4.1]
- pcnB (HNO53_19905): polynucleotide adenylyltransferase PcnB [K00970; EC 2.7.7.19]
